Pathway: Aminoacyl-tRNA biosynthesis - Sciurus vulgaris (Eurasian red squirrel)
KEGG pathway svul00970
Organism: Sciurus vulgaris (Eurasian red squirrel)
Projected from a reference pathway through KEGG orthologs, so not all of it need apply to this organism.
Only part of this genome's gene assignments is listed here.
Class: Genetic Information Processing > Translation

Reactions
L-Asparagine => L-Asparaginyl-tRNA(Asn). ATP + L-Asparagine + tRNA(Asn) <=> AMP + Diphosphate + L-Asparaginyl-tRNA(Asn) (R03648, EC 6.1.1.22). Catalysed by asparaginyl-tRNA synthetase: NARS2 (306640666), NARS1 (306642852).
L-Asparaginyl-tRNA(Asn) => L-Aspartyl-tRNA(Asn). L-Asparaginyl-tRNA(Asn) + L-Glutamate + Orthophosphate + ADP <=> L-Aspartyl-tRNA(Asn) + L-Glutamine + ATP + H2O (R04212, EC 6.3.5.6). Catalysed by aspartyl-tRNA(Asn)/glutamyl-tRNA(Gln) amidotransferase subunit B: GATB (306669949).
L-Glutamine => Glutaminyl-tRNA. ATP + L-Glutamine + tRNA(Gln) <=> AMP + Diphosphate + Glutaminyl-tRNA (R03652, EC 6.1.1.18). Catalysed by glutaminyl-tRNA synthetase: QARS1 (306670667).
Glutaminyl-tRNA => L-Glutamyl-tRNA(Gln). Glutaminyl-tRNA + L-Glutamate + Orthophosphate + ADP <=> L-Glutamyl-tRNA(Gln) + L-Glutamine + ATP + H2O (R03905, EC 6.3.5.7). Catalysed by aspartyl-tRNA(Asn)/glutamyl-tRNA(Gln) amidotransferase subunit B: GATB.
Glycine => Glycyl-tRNA(Gly). ATP + Glycine + tRNA(Gly) <=> AMP + Diphosphate + Glycyl-tRNA(Gly) (R03654, EC 6.1.1.14). Catalysed by glycyl-tRNA synthetase: GARS1 (306668102).
L-Lysine => L-Lysyl-tRNA. ATP + L-Lysine + tRNA(Lys) <=> AMP + Diphosphate + L-Lysyl-tRNA (R03658, EC 6.1.1.6). Catalysed by lysyl-tRNA synthetase, class II: KARS1 (306649043).
L-Proline => L-Prolyl-tRNA(Pro). ATP + L-Proline + tRNA(Pro) <=> AMP + Diphosphate + L-Prolyl-tRNA(Pro) (R03661, EC 6.1.1.15). Catalysed by prolyl-tRNA synthetase: PARS2 (306661807); bifunctional glutamyl/prolyl-tRNA synthetase: EPRS1 (306642381).
L-Serine => L-Seryl-tRNA(Ser). ATP + L-Serine + tRNA(Ser) <=> AMP + Diphosphate + L-Seryl-tRNA(Ser) (R03662, EC 6.1.1.11). Catalysed by seryl-tRNA synthetase: SARS1 (306639676).
L-Tryptophan => L-Tryptophanyl-tRNA(Trp). ATP + L-Tryptophan + tRNA(Trp) <=> AMP + Diphosphate + L-Tryptophanyl-tRNA(Trp) (R03664, EC 6.1.1.2). Catalysed by tryptophanyl-tRNA synthetase: WARS1 (306655166), WARS2 (306663836).
L-Glutamate => L-Glutamyl-tRNA(Glu). tRNA(Glu) + L-Glutamate + ATP <=> L-Glutamyl-tRNA(Glu) + Diphosphate + AMP (R05578, EC 6.1.1.17). Catalysed by glutamyl-tRNA synthetase: EARS2 (306649824); bifunctional glutamyl/prolyl-tRNA synthetase: EPRS1.
L-Serine => L-Seryl-tRNA(Sec). ATP + L-Serine + tRNA(Sec) <=> AMP + Diphosphate + L-Seryl-tRNA(Sec) (R08218, EC 6.1.1.11). Catalysed by seryl-tRNA synthetase: SARS1.
O-Phosphoseryl-tRNA(Sec) => L-Selenocysteinyl-tRNA(Sec). O-Phosphoseryl-tRNA(Sec) + Selenophosphoric acid + H2O <=> L-Selenocysteinyl-tRNA(Sec) + 2 Orthophosphate (R08224, EC 2.9.1.2). Catalysed by O-phospho-L-seryl-tRNASec:L-selenocysteinyl-tRNA synthase: SEPSECS (306669566).
